Organism: Geobacter metallireducens GS-15, genome GCF_000012925.1 (Thermodesulfobacteriota); 7 of 11 orthologous groups of one pathway present.

- ThiC, 4-amino-2-methyl-5-hydroxymethylpyrimidine (HMP) synthase ThiC (COG0422; EC 4.1.99.17): GMET_RS02355 (WP_004513840.1, 435 aa), GMET_RS14605 (WP_004512846.1, 436 aa)
- ThiD, Hydroxymethylpyrimidine/phosphomethylpyrimidine kinase (COG0351; EC 2.7.1.49;EC 2.7.4.7): GMET_RS14600 (WP_004512845.1, 497 aa)
- ThiS, Sulfur carrier protein ThiS (COG2104): GMET_RS07875 (WP_004511498.1, 70 aa), GMET_RS14725 (WP_004512869.1, 65 aa)
- ThiE, Thiamine monophosphate synthase (COG0352; EC 2.5.1.3): GMET_RS14600 (WP_004512845.1, 497 aa), GMET_RS14735 (WP_004512871.1, 213 aa)
- ThiG, Thiazole synthase ThiGH, ThiG subunit (COG2022; EC 2.8.1.10): GMET_RS14730 (WP_004512870.1, 260 aa)
- ThiH, 2-iminoacetate synthase ThiH (COG1060; EC 4.1.99.19): GMET_RS16990 (WP_004512616.1, 353 aa), GMET_RS16995 (WP_004512617.1, 360 aa)
- ThiL, Thiamine monophosphate kinase (COG0611; EC 2.7.4.16): GMET_RS16100 (WP_004512651.1, 329 aa)
Not found in this genome: ThiI (COG0301), ThiM (COG2145), ThiN (COG1564), ThiR (COG1992)

Pathway or system: Thiamine biosynthesis.
